# Arachidonic acid metabolism - Acinonyx jubatus (cheetah)
KEGG pathway aju00590
Organism: Acinonyx jubatus (cheetah) (Eukaryotes > Animals > Mammals > Carnivora)
Projected from a reference pathway through KEGG orthologs, so not all of it need apply to this organism.
Class: Metabolism > Lipid metabolism

Reactions
Phosphatidylcholine <=> Arachidonate. Phosphatidylcholine + H2O <=> 1-Acyl-sn-glycero-3-phosphocholine + Arachidonate (R01317, EC 3.1.1.4). Catalysed by secretory phospholipase A2: 106970474, PLA2G12B (106970962), PLA2G1B (106971639), PLA2G3 (106983315), PLA2G2F (106983383), PLA2G5 (106983396), 106983397, PLA2G2C (106988000), PLA2G2D (113599506); phospholipase B1, membrane-associated: PLB1 (106967918); cytosolic phospholipase A2: PLA2G4E (106968512), 106968514, PLA2G4F (106968562), PLA2G4D (106968584), PLA2G4A (106977949); calcium-independent phospholipase A2: PLA2G6 (106981012); HRAS-like suppressor 3: 106981690, 106981727.
Arachidonate => Prostaglandin G2. Arachidonate + 2 Oxygen <=> Prostaglandin G2 (R01590, EC 1.14.99.1). Catalysed by prostaglandin-endoperoxide synthase 1: PTGS1 (106986637); prostaglandin-endoperoxide synthase 2: PTGS2 (106967086).
Prostaglandin G2 => Prostaglandin H2. Prostaglandin H2 + Acceptor + H2O <=> Prostaglandin G2 + Reduced acceptor (R00073, EC 1.14.99.1). Catalysed by prostaglandin-endoperoxide synthase 1: PTGS1; prostaglandin-endoperoxide synthase 2: PTGS2.
Prostaglandin F2alpha => 15-Keto-prostaglandin F2alpha. Prostaglandin F2alpha + NAD+ <=> 15-Keto-prostaglandin F2alpha + NADH + H+ (R02683, EC 1.1.1.141). Catalysed by 15-hydroxyprostaglandin dehydrogenase (NAD): HPGD (106975814).
Prostaglandin H2 <=> Prostaglandin E2 (R02265, EC 5.3.99.3). Catalysed by microsomal prostaglandin-E synthase 2: PTGES2 (106966288); microsomal prostaglandin-E synthase 1: PTGES (106989376); cytosolic prostaglandin-E synthase: PTGES3 (106986854).
Prostaglandin E2 => (5Z,13E)-11alpha-Hydroxy-9,15-dioxoprost-5,13-dienoate. Prostaglandin E2 + NAD+ <=> (5Z,13E)-11alpha-Hydroxy-9,15-dioxoprost-5,13-dienoate + NADH + H+ (R02580, EC 1.1.1.141). Catalysed by 15-hydroxyprostaglandin dehydrogenase (NAD): HPGD.
(5Z,13E)-11alpha-Hydroxy-9,15-dioxoprost-5,13-dienoate => (5Z)-11alpha-Hydroxy-9,15-dioxoprostanoate. (5Z)-11alpha-Hydroxy-9,15-dioxoprostanoate + NAD+ <=> (5Z,13E)-11alpha-Hydroxy-9,15-dioxoprost-5,13-dienoate + NADH + H+ (R04556, EC 1.3.1.48). Catalysed by prostaglandin reductase 3: PTGR3 (106982257); prostaglandin reductase 1: PTGR1 (106971775); prostaglandin reductase 2: PTGR2 (106974437).
(5Z,13E)-11alpha-Hydroxy-9,15-dioxoprost-5,13-dienoate => (5Z)-11alpha-Hydroxy-9,15-dioxoprostanoate. (5Z)-11alpha-Hydroxy-9,15-dioxoprostanoate + NADP+ <=> (5Z,13E)-11alpha-Hydroxy-9,15-dioxoprost-5,13-dienoate + NADPH + H+ (R04557, EC 1.3.1.48). Catalysed by prostaglandin reductase 3: PTGR3; prostaglandin reductase 1: PTGR1; prostaglandin reductase 2: PTGR2.
Prostaglandin E2 => Prostaglandin F2alpha. Prostaglandin F2alpha + NADP+ <=> Prostaglandin E2 + NADPH + H+ (R02581, EC 1.1.1.184, 1.1.1.189). Catalysed by carbonyl reductase 1: 106966975, 106966977, 106966978, 106966979, 106967000, 106967001; carbonyl reductase 2: 113597014; carbonyl reductase 3: CBR3 (106966981).
Prostaglandin H2 <=> Prostaglandin D2 (R02266, EC 5.3.99.2). Catalysed by prostaglandin-H2 D-isomerase: PTGDS (106989498); prostaglandin-H2 D-isomerase / glutathione transferase: HPGDS (106988526).
Prostaglandin D2 => 11-epi-Prostaglandin F2alpha. 11-epi-Prostaglandin F2alpha + NADP+ <=> Prostaglandin D2 + H+ + NADPH (R02799, EC 1.1.1.188). Catalysed by aldo-keto reductase family 1 member C3: 106988139.
Prostaglandin H2 <=> Prostaglandin I2 (R02267, EC 5.3.99.4). Catalysed by prostacyclin synthase: PTGIS (106986024).
Prostaglandin H2 <=> Thromboxane A2 (R02268, EC 5.3.99.5). Catalysed by thromboxane-A synthase: TBXAS1 (106970434).
Prostaglandin H2 => Prostaglandin F2alpha. Thioredoxin + Prostaglandin H2 <=> Thioredoxin disulfide + Prostaglandin F2alpha (R09506, EC 1.11.1.20). Catalysed by prostamide/prostaglandin F2alpha synthase: PRXL2B (106984648).
Arachidonate => 15(S)-HPETE. Arachidonate + Oxygen <=> 15(S)-HPETE (R01593, EC 1.13.11.33). Catalysed by arachidonate 15-lipoxygenase (second type) / 8-lipoxygenase (S-type): ALOX15B (106972510).
15(S)-HPETE => (15S)-15-Hydroxy-5,8,11-cis-13-trans-eicosatetraenoate. 2 Glutathione + 15(S)-HPETE <=> Glutathione disulfide + (15S)-15-Hydroxy-5,8,11-cis-13-trans-eicosatetraenoate + H2O (R07035, EC 1.11.1.12). Catalysed by phospholipid-hydroperoxide glutathione peroxidase: GPX4 (106978096).
15(S)-HPETE <=> 15H-11,12-EETA (R07042, EC 1.14.14.1). Catalysed by cytochrome P450 family 2 subfamily C: 106965832, 106965834; cytochrome P450 family 2 subfamily J: 106974984.
15H-11,12-EETA => 11,12,15-THETA. 15H-11,12-EETA + H2O <=> 11,12,15-THETA (R07044, EC 1.14.14.1). Catalysed by cytochrome P450 family 2 subfamily J: 106974984.
15(S)-HPETE <=> 11H-14,15-EETA (R07043, EC 1.14.14.1). Catalysed by cytochrome P450 family 2 subfamily C: 106965832, 106965834; cytochrome P450 family 2 subfamily J: 106974984.
11H-14,15-EETA => 11,14,15-THETA. 11H-14,15-EETA + H2O <=> 11,14,15-THETA (R07045, EC 1.14.14.1). Catalysed by cytochrome P450 family 2 subfamily J: 106974984.
Arachidonate => 5(S)-HPETE. Arachidonate + Oxygen <=> 5(S)-HPETE (R01595, EC 1.13.11.34). Catalysed by arachidonate 5-lipoxygenase: ALOX5 (106989649).
5(S)-HPETE => Leukotriene A4. 5(S)-HPETE <=> Leukotriene A4 + H2O (R03058, EC 1.13.11.34). Catalysed by arachidonate 5-lipoxygenase: ALOX5.
Leukotriene A4 => Leukotriene B4. Leukotriene A4 + H2O <=> Leukotriene B4 (R03057, EC 3.3.2.6). Catalysed by leukotriene-A4 hydrolase: LTA4H (106973430).
Leukotriene B4 => 12-Keto-leukotriene B4. Leukotriene B4 + NAD+ <=> 12-Keto-leukotriene B4 + H+ + NADH (R03863, EC 1.3.1.48). Catalysed by prostaglandin reductase 3: PTGR3; prostaglandin reductase 1: PTGR1; prostaglandin reductase 2: PTGR2.
Leukotriene B4 => 12-Keto-leukotriene B4. Leukotriene B4 + NADP+ <=> 12-Keto-leukotriene B4 + H+ + NADPH (R03864, EC 1.3.1.48). Catalysed by prostaglandin reductase 3: PTGR3; prostaglandin reductase 1: PTGR1; prostaglandin reductase 2: PTGR2.
Leukotriene A4 => Leukotriene C4. Leukotriene A4 + Glutathione <=> Leukotriene C4 (R03059, EC 4.4.1.20). Catalysed by leukotriene-C4 synthase: LTC4S (106970167).
Leukotriene C4 => Leukotriene D4. Leukotriene C4 + H2O <=> Leukotriene D4 + L-Glutamate (R09875, EC 3.4.19.14). Catalysed by gamma-glutamyltranspeptidase / glutathione hydrolase / leukotriene-C4 hydrolase: GGT1 (106979664), GGT5 (106979678).
5(S)-HPETE => 5(S)-HETE. 2 Glutathione + 5(S)-HPETE <=> Glutathione disulfide + 5(S)-HETE + H2O (R07034, EC 1.11.1.12). Catalysed by phospholipid-hydroperoxide glutathione peroxidase: GPX4.
Arachidonate => 12(S)-HPETE. Arachidonate + Oxygen <=> 12(S)-HPETE (R01596, EC 1.13.11.31). Catalysed by arachidonate 12-lipoxygenase: 106972408.
12(S)-HPETE <=> Hepoxilin A3 (R07039, EC 5.4.4.7). Catalysed by hydroperoxy icosatetraenoate dehydratase/isomerase: ALOXE3 (106972447).
12(S)-HPETE <=> Hepoxilin B3 (R07040, EC 5.4.4.7). Catalysed by hydroperoxy icosatetraenoate dehydratase/isomerase: ALOXE3.
12(S)-HPETE => 12(S)-HETE. 2 Glutathione + 12(S)-HPETE <=> Glutathione disulfide + 12(S)-HETE + H2O (R13043, EC 1.11.1.12). Catalysed by phospholipid-hydroperoxide glutathione peroxidase: GPX4.
12(S)-HPETE => 12-OxoETE. 12(S)-HPETE <=> 12-OxoETE + H2O (R13045, EC 4.2.1.152). Catalysed by hydroperoxy icosatetraenoate dehydratase/isomerase: ALOXE3.
Arachidonate => 12(R)-HPETE. Arachidonate + Oxygen <=> 12(R)-HPETE (R07038, EC 1.13.11.-). Catalysed by arachidonate 12-lipoxygenase (R-type): ALOX12B (106972446).
12(R)-HPETE => 12-OxoETE. 12(R)-HPETE <=> 12-OxoETE + H2O (R13044, EC 4.2.1.152). Catalysed by hydroperoxy icosatetraenoate dehydratase/isomerase: ALOXE3.
Arachidonate => 20-HETE. Arachidonate + [Reduced NADPH---hemoprotein reductase] + Oxygen <=> 20-HETE + [Oxidized NADPH---hemoprotein reductase] + H2O (R07041, EC 1.14.14.80). Catalysed by long-chain fatty acid omega-monooxygenase: 106983647; long-chain fatty acid omega-monooxygenase: 106973482, 113597990.
Arachidonate => 19(S)-HETE. Arachidonate + [Reduced NADPH---hemoprotein reductase] + Oxygen <=> 19(S)-HETE + [Oxidized NADPH---hemoprotein reductase] + H2O (R07046, EC 1.14.14.1, 1.14.14.80, 1.14.14.-). Catalysed by cytochrome P450 family 2 subfamily E1: 106987509; cytochrome P450 family 2 subfamily J: 106974984; long-chain fatty acid omega-monooxygenase: 106983647; long-chain fatty acid omega-monooxygenase: 106973482, 113597990.
Arachidonate => 14,15-EET. Arachidonate + Oxygen + NADPH + H+ <=> 14,15-EET + NADP+ + H2O (R07048, EC 1.14.14.1). Catalysed by cytochrome P450 family 2 subfamily B: 128313207, 128313238; cytochrome P450 family 2 subfamily C: 106965832, 106965834; cytochrome P450 family 2 subfamily J: 106974984.
14,15-EET => 14,15-DHET. 14,15-EET + H2O <=> 14,15-DHET (R07108, EC 3.3.2.10). Catalysed by soluble epoxide hydrolase / lipid-phosphate phosphatase: EPHX2 (106973110).
Arachidonate => 11,12-EET. Arachidonate + Oxygen + NADPH + H+ <=> 11,12-EET + NADP+ + H2O (R07050, EC 1.14.14.1). Catalysed by cytochrome P450 family 2 subfamily B: 128313207, 128313238; cytochrome P450 family 2 subfamily C: 106965832, 106965834; cytochrome P450 family 2 subfamily J: 106974984; long-chain fatty acid omega-monooxygenase: 106973482, 113597990.
11,12-EET => 11,12-DHET. 11,12-EET + H2O <=> 11,12-DHET (R07109, EC 3.3.2.10). Catalysed by soluble epoxide hydrolase / lipid-phosphate phosphatase: EPHX2.
Arachidonate => 8,9-EET. Arachidonate + Oxygen + NADPH + H+ <=> 8,9-EET + NADP+ + H2O (R07051, EC 1.14.14.1). Catalysed by cytochrome P450 family 2 subfamily B: 128313207, 128313238; cytochrome P450 family 2 subfamily C: 106965832, 106965834; cytochrome P450 family 2 subfamily J: 106974984.
8,9-EET => 8,9-DHET. 8,9-EET + H2O <=> 8,9-DHET (R07110, EC 3.3.2.10). Catalysed by soluble epoxide hydrolase / lipid-phosphate phosphatase: EPHX2.
Arachidonate => 5,6-EET. Arachidonate + Oxygen + NADPH + H+ <=> 5,6-EET + NADP+ + H2O (R07052, EC 1.14.14.1). Catalysed by cytochrome P450 family 2 subfamily B: 128313207, 128313238; cytochrome P450 family 2 subfamily C: 106965832, 106965834; cytochrome P450 family 2 subfamily J: 106974984.
5,6-EET => 5,6-DHET. 5,6-EET + H2O <=> 5,6-DHET (R07111, EC 3.3.2.10). Catalysed by soluble epoxide hydrolase / lipid-phosphate phosphatase: EPHX2.
Arachidonate => 8(S)-HPETE. Arachidonate + Oxygen <=> 8(S)-HPETE (R07053, EC 1.13.11.-). Catalysed by arachidonate 15-lipoxygenase (second type) / 8-lipoxygenase (S-type): ALOX15B.
Arachidonate => 16(R)-HETE. Arachidonate + Oxygen + NADPH + H+ <=> 16(R)-HETE + NADP+ + H2O (R07054, EC 1.14.14.1). Catalysed by cytochrome P450 family 2 subfamily C: 106965832, 106965834.
